A KEGG organism pathway
Organism: Pseudopelagicola sp. nBUS_20
Genes are placed on KEGG's reference pathway by orthology. The organism may not use every step.
Only part of this genome's gene assignments is listed here.

Reactions
- D-Glutamate => N-Acetyl-D-glutamate. D-Glutamate + Acetyl-CoA <=> N-Acetyl-D-glutamate + CoA (R13096, EC 2.3.1.-). Catalysed by D-glutamate N-acetyltransferase: dgcN (ACMAZE_01805).

Name of this pathway: D-Amino acid metabolism - Pseudopelagicola sp. nBUS_20
KEGG pathway psnu00470
Class: Metabolism > Metabolism of other amino acids
